RNA biosynthesis > transcriptional regulation > AP2/ERF  transcription factor superfamily > transcription factor (ERF)
Zostera marina, MapMan bin assignment (PLAZA 5.0)

Identifier: 15.5.7.1
Parent bin: RNA biosynthesis > transcriptional regulation > AP2/ERF  transcription factor superfamily

Genes assigned to this bin (47):
Zosma05g27650 Zosma01g24540 Zosma03g15550 Zosma05g30060 Zosma02g06140 Zosma03g18620 Zosma02g07020 Zosma02g20500 Zosma03g35020 Zosma06g23870 Zosma01g28060 Zosma05g26760 Zosma03g15580 Zosma05g29780 Zosma06g12340 Zosma03g04670 Zosma05g22960 Zosma06g05890 Zosma06g17350 Zosma01g02660 Zosma06g21590 Zosma01g10010 Zosma01g28040 Zosma02g19570 Zosma05g20760
Zosma06g29270 Zosma03g01000 Zosma06g30330 Zosma04g02490 Zosma01g03510 Zosma05g22730 Zosma05g28660 Zosma01g05120 Zosma06g05340 Zosma01g09560 Zosma01g29190 Zosma02g06150 Zosma04g25320 Zosma02g05080 Zosma05g27640 Zosma03g20000 Zosma05g05570 Zosma02g20100 Zosma05g08460 Zosma05g20750 Zosma06g05350 Zosma05g25520
